Target: Or2a57
Organism: Mus musculus (translated from human by orthology)
Identifier: Q8VF18

Regulation collected from pathway and interaction resources:
- E2f4 (Transcription factor E2F4) regulates transcription of Or2a57 [HTRIdb; PMID 17531812]